chlorogenic acid biosynthesis II

Organism: Zostera marina
Source: ZmarinaCyc enzyme list, placed on PMN pathways by enzyme name (computationally predicted pathway/genome database)

Reactions in order:
1. L-quinate + (E)-4-coumaroyl-CoA => trans-5-O-(4-coumaroyl)-D-quinate + coenzyme A (EC 2.3.1.133; RXN-2601)
   no enzyme is linked to this step in the database
2. H+ + trans-5-O-(4-coumaroyl)-D-quinate + dioxygen + NADPH => chlorogenate + H2O + NADP+ (EC 1.14.13.36; 1.14.13.36-RXN)
   no enzyme is linked to this step in the database
3. shikimate + (E)-4-coumaroyl-CoA => 4-coumaroylshikimate + coenzyme A (EC 2.3.1.133; 2.3.1.133-RXN)
   enzyme: shikimate O-hydroxycinnamoyltransferase, encoded by Zosma01g31690, Zosma01g31740, Zosma05g17540, Zosma01g36120, Zosma01g36180, Zosma02g18790, Zosma262g00040, Zosma262g00090, Zosma262g00120, Zosma262g00150, Zosma262g00180, Zosma01g21620, Zosma06g26650, Zosma06g26690, Zosma06g26700, Zosma06g26710, Zosma03g06560, Zosma1383g00050
4. 4-coumaroylshikimate + NADPH + dioxygen + H+ => 5-O-caffeoylshikimate + NADP+ + H2O (EC 1.14.13.36; RXN-2581)
   no enzyme is linked to this step in the database

Genes (18): Zosma01g31690, Zosma01g31740, Zosma05g17540, Zosma01g36120, Zosma01g36180, Zosma02g18790, Zosma262g00040, Zosma262g00090, Zosma262g00120, Zosma262g00150, Zosma262g00180, Zosma01g21620, Zosma06g26650, Zosma06g26690, Zosma06g26700, Zosma06g26710, Zosma03g06560, Zosma1383g00050

Identifier: PWY-6040
Pathway class: Cinnamate Biosynthesis
Evidence in the reference record: computational

Summary (from the reference record of this pathway):
Chlorogenic acid 5-O-caffeoyl-D-quinic acid of the most widespread hydroxycinnamic acid derivatives in the plant kingdom. Their physiological roles include defense, disease resistance and role in growth regulation [PMID 2821918]. The reaction is strictly dependent on molecular oxygen and on NADPH as reducing cofactor. only one enzyme species which is responsible for the hydroxylation of the 5-O-(4-coumaric) esters of both D-quinate and shikimate. The activity of this enzyme is greatly increased by in vivo irradiation of the cells with blue/uv light. Biosynthesis of the predominant caffeic acid conjugates in carrot Daucus carota cells occurs via the corresponding 4-coumaric acid esters. Thus, in this system, 5-O-(4-coumaroyl)-D-quinate can be seen as the final intermediate in the chlorogenic acid pathway.
